A KEGG organism pathway
Organism: Brevibacillus parabrevis (Prokaryotes > Bacteria > Bacilli > Brevibacillus)
Derived from the reference map by orthology, which does not show that the pathway is active here.

Reactions:
Malonyl-CoA + Acyl-carrier protein => Malonyl-[acyl-carrier protein]. Malonyl-CoA + Acyl-carrier protein <=> CoA + Malonyl-[acyl-carrier protein] (R01626, EC 2.3.1.39). Catalysed by [acyl-carrier-protein] S-malonyltransferase: fabD (PSE45_14605), fabD (PSE45_16665).
Apo-[acyl-carrier protein] => Acyl-carrier protein. CoA + Apo-[acyl-carrier protein] <=> Adenosine 3',5'-bisphosphate + Acyl-carrier protein (R01625, EC 2.7.8.7). Catalysed by holo-[acyl-carrier protein] synthase: acpS (PSE45_02845).

Other genes on the map:
PSE45_14640: phosphopantetheine-binding protein [K02078]
acpP (PSE45_16655): acyl carrier protein [K02078]

Name of this pathway: Mycolic acid biosynthesis - Brevibacillus parabrevis
KEGG pathway bpab00074
Class: Metabolism > Lipid metabolism

Mycolic acids are alpha-alkyl, beta-hydroxy long-chain fatty acids, which are essential components of the cell walls of mycobacteria and related bacteria such as Nocardia and Rhodococcus. The structures of mycolic acids are composed of a meromycolic chain and an alpha-branch. Functional groups and carbon chain lengths vary depending on the genus, species and strain levels of bacteria. Corynebacteria also synthesize mycolic acids, called corynomycolic acids, which are shorter and less modified than mycobacterial mycolic acids. In mycobacteria, the biosynthetic pathway starts with de novo synthesis and elongation of fatty acids by FAS I and FAS II, respectively. FAS II products undergo further elongation, desaturation and modification to produce meromycolic acids, while carboxylation of very-long-chain acyl-CoA further elongated by FAS I yields carboxyacyl-CoA (alpha-branch). Mycolic beta-ketoester formed by condensation of the activated meromycolic chain and the carboxylated acyl chain, upon reduction, leads to the mature mycolate, TMM (trehalose monomycolate). Mycolyltransferase (Ag85) then catalyzes the transfer of a mycolate from TMM to the cell wall arabinogalactan and to other TMMs to form mAGP and TDM (trehalose dimycolate), respectively.
